A KEGG organism pathway
Organism: Amycolatopsis mongoliensis (Prokaryotes > Bacteria > Actinomycetota > Amycolatopsis)
Projected from a reference pathway through KEGG orthologs, so not all of it need apply to this organism.

Reaction sequence 1
1) D-Fructose 6-phosphate => D-Glucosamine 6-phosphate. L-Glutamine + D-Fructose 6-phosphate <=> L-Glutamate + D-Glucosamine 6-phosphate (R00768, EC 2.6.1.16). Catalysed by glutamine---fructose-6-phosphate transaminase (isomerizing): glmS (QRX60_07640), QRX60_15745, glmS (QRX60_22730).
2) D-Glucosamine 6-phosphate <=> alpha-D-Glucosamine 1-phosphate. alpha-D-Glucosamine 1-phosphate <=> D-Glucosamine 6-phosphate (R02060, EC 5.4.2.10). Catalysed by phosphoglucosamine mutase: glmM (QRX60_07680).
3) alpha-D-Glucosamine 1-phosphate => N-Acetyl-alpha-D-glucosamine 1-phosphate. Acetyl-CoA + alpha-D-Glucosamine 1-phosphate <=> CoA + N-Acetyl-alpha-D-glucosamine 1-phosphate (R05332, EC 2.3.1.157). Catalysed by bifunctional UDP-N-acetylglucosamine pyrophosphorylase / glucosamine-1-phosphate N-acetyltransferase: glmU (QRX60_18290).
4) N-Acetyl-alpha-D-glucosamine 1-phosphate => UDP-N-acetyl-alpha-D-glucosamine. UTP + N-Acetyl-alpha-D-glucosamine 1-phosphate <=> Diphosphate + UDP-N-acetyl-alpha-D-glucosamine (R00416, EC 2.7.7.23). Catalysed by bifunctional UDP-N-acetylglucosamine pyrophosphorylase / glucosamine-1-phosphate N-acetyltransferase: glmU.
5) UDP-N-acetyl-alpha-D-glucosamine => UDP-N-acetyl-3-(1-carboxyvinyl)-D-glucosamine. Phosphoenolpyruvate + UDP-N-acetyl-alpha-D-glucosamine <=> UDP-N-acetyl-3-(1-carboxyvinyl)-D-glucosamine + Orthophosphate (R00660, EC 2.5.1.7). Catalysed by UDP-N-acetylglucosamine 1-carboxyvinyltransferase: murA (QRX60_20620).
6) UDP-N-acetyl-3-(1-carboxyvinyl)-D-glucosamine => UDP-N-acetylmuramate. UDP-N-acetylmuramate + NAD+ <=> UDP-N-acetyl-3-(1-carboxyvinyl)-D-glucosamine + NADH + H+ (R03191, EC 1.3.1.98). Catalysed by UDP-N-acetylmuramate dehydrogenase: QRX60_09005. Alternatively: UDP-N-acetylmuramate + NADP+ <=> UDP-N-acetyl-3-(1-carboxyvinyl)-D-glucosamine + NADPH + H+ (R03192, EC 1.3.1.98). Catalysed by UDP-N-acetylmuramate dehydrogenase: QRX60_09005.

Reaction sequence 2
1) D-Fructose 6-phosphate <=> D-Mannose 6-phosphate. D-Mannose 6-phosphate <=> D-Fructose 6-phosphate (R00772, EC 5.3.1.8). Catalysed by mannose-6-phosphate isomerase: QRX60_02850, manA (QRX60_19375).
2) D-Mannose 6-phosphate <=> D-Mannose 1-phosphate (R01818, EC 5.4.2.8). Catalysed by phosphomannomutase: QRX60_06755, QRX60_19360.
3) D-Mannose 1-phosphate <=> GDP-mannose. GTP + D-Mannose 1-phosphate <=> Diphosphate + GDP-mannose (R00885, EC 2.7.7.13). Catalysed by mannose-1-phosphate guanylyltransferase: QRX60_06215.

Reaction sequence 3
1) alpha-D-Galactose => alpha-D-Galactose 1-phosphate. ATP + alpha-D-Galactose <=> ADP + alpha-D-Galactose 1-phosphate (R01092, EC 2.7.1.6). Catalysed by galactokinase: galK (QRX60_25800).
2) alpha-D-Galactose 1-phosphate <=> UDP-alpha-D-galactose. UDP-glucose + alpha-D-Galactose 1-phosphate <=> D-Glucose 1-phosphate + UDP-alpha-D-galactose (R00955, EC 2.7.7.12). Catalysed by UDPglucose--hexose-1-phosphate uridylyltransferase: galT (QRX60_17865), QRX60_41015.

Reaction sequence 4
1) UDP-glucose <=> UDP-alpha-D-galactose (R00291, EC 5.1.3.2). Catalysed by UDP-glucose 4-epimerase: QRX60_08900, QRX60_10420, galE (QRX60_25795), QRX60_38930.
2) UDP-alpha-D-galactose <=> UDP-alpha-D-galactofuranose (R00505, EC 5.4.99.9). Catalysed by UDP-galactopyranose mutase: glf (QRX60_10305).

Reaction sequence 5 (genes listed for only part of it)
1) alpha-D-Glucose => alpha-D-Glucose 6-phosphate. ATP + alpha-D-Glucose <=> ADP + alpha-D-Glucose 6-phosphate (R01786, EC 2.7.1.2). Catalysed by glucokinase: QRX60_23775, QRX60_25985. Alternatively: Polyphosphate + alpha-D-Glucose <=> Polyphosphate + alpha-D-Glucose 6-phosphate (R02189, EC 2.7.1.63). Catalysed by polyphosphate glucokinase: QRX60_26800.
2) alpha-D-Glucose 6-phosphate <=> D-Glucose 1-phosphate. Reaction R00959. No gene is listed for this step.
3) D-Glucose 1-phosphate <=> UDP-glucose. UTP + D-Glucose 1-phosphate <=> Diphosphate + UDP-glucose (R00289, EC 2.7.7.9). Catalysed by UTP--glucose-1-phosphate uridylyltransferase: QRX60_17955.

Further reactions
* 1,6-Anhydro-N-acetyl-beta-muramate => N-Acetylmuramic acid 6-phosphate. ATP + 1,6-Anhydro-N-acetyl-beta-muramate + H2O <=> ADP + N-Acetylmuramic acid 6-phosphate (R12755, EC 2.7.1.170). Catalysed by anhydro-N-acetylmuramic acid kinase: QRX60_01150.
* UDP-glucose => UDP-glucuronate. UDP-glucose + H2O + 2 NAD+ <=> UDP-glucuronate + 2 NADH + 2 H+ (R00286, EC 1.1.1.22). Catalysed by UDPglucose 6-dehydrogenase: QRX60_10965.
* D-Glucosamine 6-phosphate => D-Fructose 6-phosphate. D-Glucosamine 6-phosphate + H2O <=> D-Fructose 6-phosphate + Ammonia (R00765, EC 3.5.99.6). Catalysed by glucosamine-6-phosphate deaminase: QRX60_44075.
* UDP-N-acetyl-alpha-D-glucosamine <=> UDP-N-acetyl-D-mannosamine (R00420, EC 5.1.3.14). Catalysed by UDP-N-acetylglucosamine 2-epimerase (non-hydrolysing): wecB (QRX60_07575), QRX60_14000.
* Chitin => N-Acetyl-D-glucosamine. Chitin + H2O <=> N-Acetyl-D-glucosamine + Chitin (R01206, EC 3.2.1.14). Catalysed by chitinase: QRX60_09930, QRX60_22090, QRX60_26060, QRX60_39305, QRX60_46930.
* N-Acetyl-D-glucosamine 6-phosphate => D-Glucosamine 6-phosphate. N-Acetyl-D-glucosamine 6-phosphate + H2O <=> D-Glucosamine 6-phosphate + Acetate (R02059, EC 3.5.1.25). Catalysed by N-acetylglucosamine-6-phosphate deacetylase: nagA (QRX60_12815), nagA (QRX60_28560), QRX60_44065.
* N-Acetyl-D-glucosamine => N-Acetyl-D-glucosamine 6-phosphate. Protein N(pi)-phospho-L-histidine + N-Acetyl-D-glucosamine <=> Protein histidine + N-Acetyl-D-glucosamine 6-phosphate (R05199, EC 2.7.1.193). Catalysed by sugar PTS system EIIA component: QRX60_27440; N-acetylglucosamine PTS system EIICBA or EIICB component: QRX60_27425.
* Chitosan => D-Glucosaminide. Chitosan + H2O <=> D-Glucosaminide + Chitosan (R02833, EC 3.2.1.132). Catalysed by chitosanase: QRX60_24090.
* D-Glucosaminide => D-Glucosamine. D-Glucosamine + D-Glucosaminide <=> D-Glucosaminide + H2O (R01966, EC 3.2.1.165). Catalysed by exo-1,4-beta-D-glucosaminidase: QRX60_34480, QRX60_47310.
* Chitin => Chitobiose. Chitin + H2O <=> Chitobiose + Chitin (R02334, EC 3.2.1.14). Catalysed by chitinase: QRX60_09930, QRX60_22090, QRX60_26060, QRX60_39305, QRX60_46930.
* Chitobiose => N-Acetyl-D-glucosamine. Chitobiose + H2O <=> 2 N-Acetyl-D-glucosamine (R00022, EC 3.2.1.52). Catalysed by beta-N-acetylhexosaminidase: QRX60_14435, QRX60_18720, QRX60_35975; hexosaminidase: QRX60_18130, QRX60_32540, QRX60_47180, QRX60_49330, QRX60_50070.
* N-Acetylmuramic acid 6-phosphate <=> N-Acetyl-D-glucosamine 6-phosphate. (R)-Lactate + N-Acetyl-D-glucosamine 6-phosphate <=> N-Acetylmuramic acid 6-phosphate + H2O (R08555, EC 4.2.1.126). Catalysed by N-acetylmuramic acid 6-phosphate etherase: QRX60_14415.
* N-Acetylmuramate => N-Acetylmuramic acid 6-phosphate. N-Acetylmuramate + Protein N(pi)-phospho-L-histidine <=> N-Acetylmuramic acid 6-phosphate + Protein histidine (R08559, EC 2.7.1.192). Catalysed by sugar PTS system EIIA component: QRX60_27440.
* alpha-D-Glucose 6-phosphate <=> beta-D-Fructose 6-phosphate (R02740, EC 5.3.1.9). Catalysed by glucose-6-phosphate isomerase: QRX60_27945.
* alpha-D-Glucose 6-phosphate <=> D-Fructose 6-phosphate (R13199, EC 5.3.1.9). Catalysed by glucose-6-phosphate isomerase: QRX60_27945.
* D-Glucose 1-phosphate <=> ADP-glucose. ATP + D-Glucose 1-phosphate <=> Diphosphate + ADP-glucose (R00948, EC 2.7.7.27). Catalysed by glucose-1-phosphate adenylyltransferase: glgC (QRX60_36500).
* D-Glucose 1-phosphate <=> CDP-glucose. CTP + D-Glucose 1-phosphate <=> Diphosphate + CDP-glucose (R00956, EC 2.7.7.33). Catalysed by glucose-1-phosphate cytidylyltransferase: QRX60_08385.
* D-Glucose 1-phosphate => dTDP-glucose. dTTP + D-Glucose 1-phosphate <=> Diphosphate + dTDP-glucose (R02328, EC 2.7.7.24). Catalysed by glucose-1-phosphate thymidylyltransferase: rfbA (QRX60_08320), rfbA (QRX60_49130).
* UDP-glucose => UDP-6-sulfoquinovose. UDP-glucose + Sulfite <=> UDP-6-sulfoquinovose + H2O (R05775, EC 3.13.1.1). Catalysed by UDP-sulfoquinovose synthase: QRX60_38915.
* UDP-L-arabinose <=> UDP-L-arabinofuranose (R09009, EC 5.4.99.9). Catalysed by UDP-galactopyranose mutase: glf.
* Arabinan => L-Arabinose. Arabinan + H2O <=> Arabinan + L-Arabinose (R01762, EC 3.2.1.55). Catalysed by alpha-L-arabinofuranosidase: QRX60_22335; non-reducing end alpha-L-arabinofuranosidase: QRX60_39445, QRX60_39610, QRX60_42780.
* D-Mannose => D-Mannose 6-phosphate. Protein N(pi)-phospho-L-histidine + D-Mannose <=> Protein histidine + D-Mannose 6-phosphate (R02630, EC 2.7.1.191). Catalysed by mannose PTS system EIIA component: QRX60_04280.
* GDP-mannose => GDP-D-mannuronate. GDP-mannose + H2O + 2 NAD+ <=> GDP-D-mannuronate + 2 NADH + 2 H+ (R00880, EC 1.1.1.132). Catalysed by GDP-mannose 6-dehydrogenase: QRX60_08495.
* D-Fructose => D-Fructose 6-phosphate. ATP + D-Fructose <=> ADP + D-Fructose 6-phosphate (R00760, EC 2.7.1.4). Catalysed by fructokinase: QRX60_16555.
* D-Glucose => alpha-D-Glucose 6-phosphate. Protein N(pi)-phospho-L-histidine + D-Glucose <=> Protein histidine + alpha-D-Glucose 6-phosphate (R02738, EC 2.7.1.199). Catalysed by sugar PTS system EIIA component: QRX60_27440.

Name of this pathway: Amino sugar and nucleotide sugar metabolism - Amycolatopsis mongoliensis
KEGG pathway amog00520
Class: Metabolism > Glycan biosynthesis and metabolism

Modules complete in this genome
* UDP-Gal biosynthesis, Gal => UDP-Gal (M00554)
* UDP-GlcNAc biosynthesis, prokaryotes, Fru-6P => UDP-GlcNAc (M00909)
* UDP-MurNAc biosynthesis, Fru-6P => UDP-MurNAc (M00995)
* UDP-Galf biosynthesis, UDP-Glc => UDP-Galf (M01004)
* GDP-Man biosynthesis, Fru-6P => GDP-Man (M01000)
